A KEGG organism pathway
Organism: Leuconostoc garlicum (Prokaryotes > Bacteria > Bacilli > Leuconostoc)
The steps and any description are KEGG's general ones. This genome's genes are matched to them by orthology.

Reactions:
  L-Asparagine => L-Aspartate. L-Asparagine + H2O <=> L-Aspartate + Ammonia (R00485, EC 3.5.1.1). Catalysed by L-asparaginase: A9176_06165.
  Glycine <=> L-Serine. 5,10-Methylenetetrahydrofolate + Glycine + H2O <=> Tetrahydrofolate + L-Serine (R00945, EC 2.1.2.1). Catalysed by glycine hydroxymethyltransferase: glyA (A9176_06195).

Name of this pathway: Cyanoamino acid metabolism - Leuconostoc garlicum
KEGG pathway lgc00460
Class: Metabolism > Metabolism of other amino acids
